Menaquinone biosynthesis in Paenibacillus polymyxa SC2

Genome GCF_000164985.3 (Bacilli); 6 of 12 orthologous groups present.

- MenH, 2-succinyl-6-hydroxy-2,4-cyclohexadiene-1-carboxylate synthase (COG0596; EC 4.2.99.20): PPSC2_RS29145 (WP_013368720.1, 344 aa), PPSC2_RS30425 (WP_013368971.1, 274 aa), PPSC2_RS40415 (WP_013371065.1, 280 aa), PPSC2_RS40720 (WP_013371126.1, 283 aa), PPSC2_RS41215 (WP_013371233.1, 282 aa), PPSC2_RS42620 (WP_013371532.1, 272 aa), PPSC2_RS46635 (WP_013372367.1, 268 aa), PPSC2_RS49000 (WP_013372862.1, 138 aa), PPSC2_RS49885 (WP_013373032.1, 264 aa), PPSC2_RS50680 (WP_013373197.1, 260 aa), PPSC2_RS54260 (WP_013386298.1, 277 aa), PPSC2_RS55825 (WP_013386021.1, 250 aa)
- MenE/FadK, O-succinylbenzoic acid-CoA ligase (COG0318; EC 6.2.1.26): PPSC2_RS29115 (WP_013368714.1, 486 aa), PPSC2_RS33585 (WP_013369608.1, 5249 aa), PPSC2_RS41175 (WP_013371225.1, 4215 aa), PPSC2_RS44600 (WP_016324524.1, 3710 aa), PPSC2_RS57360 (WP_013386319.1, 699 aa)
- FadM, 1,4-dihydroxy-2-naphthoyl-CoA hydrolase (COG0824; EC 3.1.2.28): PPSC2_RS37015 (WP_013370346.1, 172 aa)
- MqnA, Chorismate dehydratase (COG1427; EC 4.2.1.151): PPSC2_RS43330 (WP_013371676.1, 288 aa)
- MtnN, Futalosine hydrolase (COG0775; EC 3.2.2.26): PPSC2_RS44335 (WP_013371880.1, 232 aa), PPSC2_RS49140 (WP_013372896.1, 219 aa)
- MqnD, 1,4-dihydroxy-6-naphtoate synthase (COG2107; EC 4.1.-.-): PPSC2_RS49145 (WP_013372897.1, 285 aa)
Not found in this genome: MenF (COG1169), MenD (COG1165), MenC (COG1441), MenB (COG0447), MenA (COG1575), Add (COG1816)
